# Lysosome - Eucyclogobius newberryi (tidewater goby)
KEGG pathway eny04142
Organism: Eucyclogobius newberryi (tidewater goby) (Eukaryotes > Animals > Fishes > other Teleostei)
Projected from a reference pathway through KEGG orthologs, so not all of it need apply to this organism.
Class: Cellular Processes > Transport and catabolism

[Genes]
pikfyve (140359784): 1-phosphatidylinositol-3-phosphate 5-kinase [K00921; EC 2.7.1.150]
lipf (140355597): lysosomal acid lipase/cholesteryl ester hydrolase [K01052; EC 3.1.1.13]
ppt1 (140361496): palmitoyl-protein thioesterase [K01074; EC 3.1.2.22]
ppt2b (140362108): palmitoyl-protein thioesterase [K01074; EC 3.1.2.22]
140374649: palmitoyl-protein thioesterase [K01074; EC 3.1.2.22]
nagpa (140374203): N-acetylglucosamine-1-phosphodiester alpha-N-acetylglucosaminidase [K01125; EC 3.1.4.45]
galns (140381300): N-acetylgalactosamine-6-sulfatase [K01132; EC 3.1.6.4]
140349082: arylsulfatase A-like [K01134; EC 3.1.6.8]
arsb (140367770): arylsulfatase B [K01135; EC 3.1.6.12]
ids (140360979): iduronate 2-sulfatase [K01136; EC 3.1.6.13]
gnsa (140367317): N-acetylglucosamine-6-sulfatase [K01137; EC 3.1.6.14]
gnsb (140367678): N-acetylglucosamine-6-sulfatase [K01137; EC 3.1.6.14]
neu1 (140362117): sialidase-1 [K01186; EC 3.2.1.18]
gla (140350140): alpha-galactosidase [K01189; EC 3.2.1.22]
manba (140370540): beta-mannosidase [K01192; EC 3.2.1.25]
gusb (140361073): beta-glucuronidase [K01195; EC 3.2.1.31]
140348968: hyaluronoglucosaminidase [K01197; EC 3.2.1.35]
140349262: hyaluronoglucosaminidase [K01197; EC 3.2.1.35]
hyal4 (140349372): hyaluronoglucosaminidase [K01197; EC 3.2.1.35]
hyal6 (140349474): hyaluronoglucosaminidase [K01197; EC 3.2.1.35]
140363050: hyaluronoglucosaminidase [K01197; EC 3.2.1.35]
hyal2b (140365807): hyaluronoglucosaminidase [K01197; EC 3.2.1.35]
hyal1 (140365893): hyaluronoglucosaminidase [K01197; EC 3.2.1.35]
hyal2a (140365894): hyaluronoglucosaminidase [K01197; EC 3.2.1.35]
gba1 (140373673): glucosylceramidase [K01201; EC 3.2.1.45]
galcb (140370728): galactosylceramidase [K01202; EC 3.2.1.46]
140356414: alpha-N-acetylgalactosaminidase-like [K01204; EC 3.2.1.49]
naglu (140368931): alpha-N-acetylglucosaminidase [K01205; EC 3.2.1.50]
140361785: alpha-L-fucosidase [K01206; EC 3.2.1.51]
fuca2 (140370692): alpha-L-fucosidase [K01206; EC 3.2.1.51]
idua (140347243): L-iduronidase [K01217; EC 3.2.1.76]
ctsc (140375504): cathepsin C [K01275; EC 3.4.14.1]
tpp1 (140371057): tripeptidyl-peptidase I [K01279; EC 3.4.14.9]
ctsbb (140357737): cathepsin B [K01363; EC 3.4.22.1]
ctsba (140381160): cathepsin B [K01363; EC 3.4.22.1]
ctsla (140346487): cathepsin L [K01365; EC 3.4.22.15]
cts12 (140353562): cathepsin L [K01365; EC 3.4.22.15]
ctsl.1 (140374825): cathepsin L [K01365; EC 3.4.22.15]
lgmn (140370469): legumain [K01369; EC 3.4.22.34]
ctsf (140354718): cathepsin F [K01373; EC 3.4.22.41]
ctsd (140381279): cathepsin D [K01379; EC 3.4.23.5]
nots (140367418): cathepsin E [K01382; EC 3.4.23.34]
aga (140349016): N4-(beta-N-acetylglucosaminyl)-L-asparaginase [K01444; EC 3.5.1.26]
sgsh (140377825): N-sulfoglucosamine sulfohydrolase [K01565; EC 3.10.1.1]
atp6v1h (140356110): V-type H+-transporting ATPase subunit H [K02144]
atp6v1ab (140364611): V-type H+-transporting ATPase subunit A [K02145; EC 7.1.2.2]
140356350: V-type proton ATPase subunit d 1-like [K02146]
atp6v1b2a (140351077): V-type H+-transporting ATPase subunit B [K02147]
atp6v1c1b (140361681): V-type H+-transporting ATPase subunit C [K02148]
140370571: V-type H+-transporting ATPase subunit C [K02148]
140373846: V-type H+-transporting ATPase subunit C [K02148]
atp6v1d (140360695): V-type H+-transporting ATPase subunit D [K02149]
atp6v1e1a (140348708): V-type H+-transporting ATPase subunit E [K02150]
atp6v1e1b (140368194): V-type H+-transporting ATPase subunit E [K02150]
atp6v1f (140367132): V-type H+-transporting ATPase subunit F [K02151]
atp6v1g1 (140367062): V-type H+-transporting ATPase subunit G [K02152]
atp6v0e1 (140347335): V-type H+-transporting ATPase subunit e [K02153]
atp6v0e2 (140377707): V-type H+-transporting ATPase subunit e [K02153]
140347199: V-type H+-transporting ATPase subunit a [K02154]
tcirg1b (140354565): V-type H+-transporting ATPase subunit a [K02154]
140358103: V-type H+-transporting ATPase subunit a [K02154]
atp6v0a2a (140368394): V-type H+-transporting ATPase subunit a [K02154]
atp6v0a1b (140369075): V-type H+-transporting ATPase subunit a [K02154]
140377378: V-type H+-transporting ATPase subunit a [K02154]
atp6v0ca (140357960): V-type H+-transporting ATPase 16kDa proteolipid subunit [K02155]
atp6v0cb (140369025): V-type H+-transporting ATPase 16kDa proteolipid subunit [K02155]
atp6v0b (140356117): V-type H+-transporting ATPase 21kDa proteolipid subunit [K03661]
atp6ap1b (140362708): V-type H+-transporting ATPase S1 subunit [K03662]
atp6ap1a (140363566): V-type H+-transporting ATPase S1 subunit [K03662]
lamtor3 (140370169): ragulator complex protein LAMTOR3 [K04370]
140376540: clathrin light chain A [K04644]
clta (140377166): clathrin light chain A [K04644]
cltb (140353281): clathrin light chain B [K04645]
cltcl1 (140347573): clathrin heavy chain [K04646]
cltca (140361069): clathrin heavy chain [K04646]
140366943: clathrin heavy chain [K04646]
140358656: mucolipin 1 [K04992]
mcoln1a (140377846): mucolipin 1 [K04992]
mcoln2 (140353582): mucolipin 2 [K04993]
clcn7 (140358003): chloride channel 7 [K05016]
tlr3 (140378018): toll-like receptor 3 [K05401]
tlr7 (140359581): toll-like receptor 7 [K05404]
tlr9 (140363327): toll-like receptor 7 [K05404]
abca2 (140346364): ATP-binding cassette, subfamily A (ABC1), member 2 [K05642]
abca5 (140368629): ATP-binding cassette, subfamily A (ABC1), member 5 [K05648]
pla2g15 (140348810): lysophospholipase III [K06129; EC 3.1.1.5]
cd63 (140362926): CD63 antigen [K06497]
cd68 (140371599): CD68 antigen [K06501]
lamp2 (140350473): lysosomal-associated membrane protein 1/2 [K06528]
lamp1b (140359648): lysosomal-associated membrane protein 1/2 [K06528]
lamp1a (140381190): lysosomal-associated membrane protein 1/2 [K06528]
cd164 (140358385): CD164 antigen [K06546]
lamp3 (140354262): lysosomal-associated membrane protein 3 [K06562]
igf2r (140358448): insulin-like growth factor 2 receptor [K06564]
mtor (140363197): serine/threonine-protein kinase mTOR [K07203; EC 2.7.11.1]
rptor (140377108): regulatory associated protein of mTOR [K07204]
140363104: ADP-ribosylation factor-like protein 8 [K07955]
arl8bb (140365472): ADP-ribosylation factor-like protein 8 [K07955]
arl8ba (140365885): ADP-ribosylation factor-like protein 8 [K07955]
slc2a6 (140358002): MFS transporter, SP family, solute carrier family 2 (facilitated glucose transporter), member 6 [K08144]
gnptab (140368188): UDP-N-acetylglucosamine-lysosomal-enzyme [K08239; EC 2.7.8.17]
mlst8 (140368726): target of rapamycin complex subunit LST8 [K08266]
bloc1s4 (140361951): biogenesis of lysosome-related organelles complex 1 subunit 4 [K08366]
stx17 (140374325): syntaxin 17 [K08491]
snap29 (140347183): synaptosomal-associated protein 29 [K08509]
140364255: synaptosomal-associated protein 29 [K08509]
vamp8 (140347418): vesicle-associated membrane protein 8 [K08512]
140367730: vesicle-associated membrane protein 8 [K08512]
vamp7 (140354698): vesicle-associated membrane protein 7 [K08515]
140363082: transcription factor E3 [K09105]
tfe3b (140365484): transcription factor E3 [K09105]
140362861: microphthalmia-associated transcription factor [K09455]
mitfa (140365463): microphthalmia-associated transcription factor [K09455]
gnptg (140368688): N-acetylglucosamine-1-phosphate transferase, gamma subunit [K10087]
m6pr (140373503): cation-dependent mannose-6-phosphate receptor [K10089]
140359582: toll-like receptor 8 [K10170]
140351642: heparan-alpha-glucosaminide N-acetyltransferase [K10532; EC 2.3.1.78]
hgsnat (140377691): heparan-alpha-glucosaminide N-acetyltransferase [K10532; EC 2.3.1.78]
telo2 (140369067): telomere length regulation protein [K11137]
ap2a1 (140357822): AP-2 complex subunit alpha [K11824]
140381062: AP-2 complex subunit alpha [K11824]
ap2b1 (140361189): AP-2 complex subunit beta-1 [K11825]
140356375: AP-2 complex subunit mu-1 [K11826]
ap2s1 (140377912): AP-2 complex subunit sigma-1 [K11827]
slc17a5 (140351284): MFS transporter, ACS family, solute carrier family 17 (sodium-dependent inorganic phosphate cotransporter), member 5 [K12301]
140362059: MFS transporter, ACS family, solute carrier family 17 (sodium-dependent inorganic phosphate cotransporter), member 5 [K12301]
entpd4 (140346607): ectonucleoside triphosphate diphosphohydrolase 4 [K12305; EC 3.6.1.6]
mfsd8l1 (140354107): MFS transporter, DHA1 family, ceroid-lipofuscinosis neuronal protein 7 [K12307]
mfsd8l2 (140355713): MFS transporter, DHA1 family, ceroid-lipofuscinosis neuronal protein 7 [K12307]
mfsd8 (140371888): MFS transporter, DHA1 family, ceroid-lipofuscinosis neuronal protein 7 [K12307]
glb1 (140378207): beta-galactosidase [K12309; EC 3.2.1.23]
ctbs (140354073): di-N-acetylchitobiase [K12310; EC 3.2.1.-]
man2b1 (140377021): lysosomal alpha-mannosidase [K12311; EC 3.2.1.24]
gaa (140358507): lysosomal alpha-glucosidase [K12316; EC 3.2.1.20]
gaa2 (140378289): lysosomal alpha-glucosidase [K12316; EC 3.2.1.20]
asah1b (140377228): acid ceramidase [K12348; EC 3.5.1.23]
smpd1 (140360642): sphingomyelin phosphodiesterase [K12350; EC 3.1.4.12]
cln6a (140381060): ceroid-lipofuscinosis neuronal protein 6 [K12359]
cln8 (140370788): ceroid-lipofuscinosis neuronal protein 8 [K12360]
hexa (140349456): hexosaminidase [K12373; EC 3.2.1.52]
hexb (140367811): hexosaminidase [K12373; EC 3.2.1.52]
sftpbb (140346981): saposin [K12382]
psap (140351560): saposin [K12382]
sftpba (140367454): saposin [K12382]
gm2a (140366280): ganglioside GM2 activator [K12383]
scarb2a (140347631): lysosome membrane protein 2 [K12384]
140367958: lysosome membrane protein 2 [K12384]
scarb2c (140368380): lysosome membrane protein 2 [K12384]
ctns (140353799): cystinosin [K12386]
laptm4b (140361949): lysosomal-associated transmembrane protein [K12387]
laptm4a (140370792): lysosomal-associated transmembrane protein [K12387]
140373912: lysosomal-associated transmembrane protein [K12387]
cln3 (140357868): battenin [K12389]
cln5 (140359720): ceroid-lipofuscinosis neuronal protein 5 [K12390]
ap1g2 (140356198): AP-1 complex subunit gamma-1 [K12391]
ap1g1 (140381332): AP-1 complex subunit gamma-1 [K12391]
ap1b1 (140346585): AP-1 complex subunit beta-1 [K12392]
ap1m3 (140354083): AP-1 complex subunit mu [K12393]
ap1m1 (140356050): AP-1 complex subunit mu [K12393]
ap1m2 (140377906): AP-1 complex subunit mu [K12393]
140353357: AP-1 complex subunit sigma 1/2 [K12394]
ap1s1 (140372633): AP-1 complex subunit sigma 1/2 [K12394]
ap1s2 (140380696): AP-1 complex subunit sigma 1/2 [K12394]
ap1s3b (140356464): AP-1 complex subunit sigma-3 [K12395]
ap1s3a (140371820): AP-1 complex subunit sigma-3 [K12395]
ap3d1 (140354235): AP-3 complex subunit delta [K12396]
ap3b2 (140349615): AP-3 complex subunit beta [K12397]
ap3b1a (140367757): AP-3 complex subunit beta [K12397]
ap3s1 (140346604): AP-3 complex subunit sigma [K12399]
ap3s2 (140381430): AP-3 complex subunit sigma [K12399]
ap4e1 (140349580): AP-4 complex subunit epsilon-1 [K12400]
ap4b1 (140363574): AP-4 complex subunit beta-1 [K12401]
ap4s1 (140379580): AP-4 complex subunit sigma-1 [K12403]
140378294: ADP-ribosylation factor-binding protein GGA2-like [K12404]
140370459: Niemann-Pick C2 protein [K13443]
tpcn2 (140381208): two pore calcium channel protein 2 [K14077]
slc36a1 (140354797): solute carrier family 36 (proton-coupled amino acid transporter) [K14209]
acp5b (140364843): tartrate-resistant acid phosphatase type 5 [K14379; EC 3.1.3.2]
acp5a (140377448): tartrate-resistant acid phosphatase type 5 [K14379; EC 3.1.3.2]
acp2 (140377492): lysosomal acid phosphatase [K14410; EC 3.1.3.2]
slc15a4 (140346861): solute carrier family 15 (peptide/histidine transporter), member 3/4 [K14638]
slc38a9 (140367502): solute carrier family 38 (sodium-coupled neutral amino acid transporter), member 9 [K14995]
akt1s1 (140358076): proline-rich AKT1 substrate 1 [K16184]
rraga (140360939): Ras-related GTP-binding protein A/B [K16185]
140362209: Ras-related GTP-binding protein C/D [K16186]
rragd (140371112): Ras-related GTP-binding protein C/D [K16186]
rragca (140373681): Ras-related GTP-binding protein C/D [K16186]
bloc1s2 (140354211): biogenesis of lysosome-related organelles complex 1 subunit 2 [K16750]
tpcn1 (140347070): two pore calcium channel protein 1 [K16896]
vps26a (140380620): vacuolar protein sorting-associated protein 26A [K18466]
vps29 (140370120): vacuolar protein sorting-associated protein 29 [K18467]
vps35 (140380904): vacuolar protein sorting-associated protein 35 [K18468]
ap5b1 (140365533): AP-5 complex subunit beta-1 [K19022]
ap5z1 (140358734): AP-5 complex subunit zeta-1 [K19025]
spg11 (140348551): spatacsin [K19026]
zfyve26 (140371104): zinc finger FYVE domain-containing protein 26 [K19027]
140357662: uncharacterized protein [K19363]
140377731: LITAF domain-containing protein-like [K19363]
140378310: lipopolysaccharide-induced tumor necrosis factor-alpha factor [K19363]
vps13a (140347586): vacuolar protein sorting-associated protein 13A/C [K19525]
vps13c (140381212): vacuolar protein sorting-associated protein 13A/C [K19525]
snapin (140361372): SNARE-associated protein Snapin [K20002]
osbpl2b (140362591): oxysterol-binding protein-related protein 2b isoform X1 [K20174]
140362916: oxysterol-binding protein-related protein 2-like [K20174]
vps11 (140361166): vacuolar protein sorting-associated protein 11 [K20179]
vps16 (140365614): vacuolar protein sorting-associated protein 16 [K20180]
vps18 (140356600): vacuolar protein sorting-associated protein 18 [K20181]
vps33a (140346794): vacuolar protein sorting-associated protein 33A [K20182]
vps39 (140370219): Vam6/Vps39-like protein vacuolar protein sorting-associated protein 39 [K20183]
vps41 (140364725): vacuolar protein sorting-associated protein 41 [K20184]
bloc1s1 (140365415): biogenesis of lysosome-related organelles complex 1 subunit 1 [K20185]
bloc1s6 (140381009): biogenesis of lysosome-related organelles complex 1 subunit 6 [K20188]
dtnbp1b (140361922): dysbindin [K20189]
dtnbp1a (140374383): dysbindin [K20189]
lamtor1 (140375308): ragulator complex protein LAMTOR1 [K20397]
lamtor2 (140374502): ragulator complex protein LAMTOR2 [K20398]
lamtor4 (140367489): ragulator complex protein LAMTOR4 [K20399]
140365495: DEP domain-containing mTOR-interacting protein [K20402]
deptor (140374358): DEP domain-containing mTOR-interacting protein [K20402]
tti1 (140363178): TELO2-interacting protein 1 [K20403]
140357839: oxysterol-binding protein-related protein 3/6/7 [K20463]
osbpl6 (140359530): oxysterol-binding protein-related protein 3/6/7 [K20463]
140361901: oxysterol-binding protein-related protein 3/6/7 [K20463]
osbpl3b (140373902): oxysterol-binding protein-related protein 3/6/7 [K20463]
osbpl5 (140349586): oxysterol-binding protein-related protein 5 [K20464]
kxd1 (140348859): KxDL motif-containing protein 1 [K20818]
borcs5 (140348743): BLOC-1 related complex subunit 5 [K20819]
borcs6 (140363052): BLOC-1 related complex subunit 6 [K20820]
borcs7 (140350888): BLOC-1 related complex subunit 7 [K20821]
borcs8 (140353772): BLOC-1 related complex subunit 8 [K20822]
140363663: phosphatidylinositol 3,5-bisphosphate 5-phosphatase [K22913; EC 3.1.3.-]
plekhm1 (140369569): pleckstrin homology domain-containing family M member 1 [K23282]
ostm1 (140358429): osteopetrosis-associated transmembrane protein 1 (chloride channel 7 beta subunit) [K23863]
dmxl1 (140347394): rabconnectin-3a [K24155]
dmxl2 (140380995): rabconnectin-3a [K24155]
rogdi (140357834): protein rogdi [K24628]
wdr7 (140366876): rabconnectin-3b [K24738]
tmem175 (140347319): TMEM175 potassium channel family protein [K24915]
ncoa7b (140357836): nuclear receptor coactivator 7 [K25442]
140370155: nuclear receptor coactivator 7 [K25442]
gpr155b (140350901): lysosomal cholesterol signaling protein [K28455]
gpr155a (140359510): lysosomal cholesterol signaling protein [K28455]
